A KEGG organism pathway
Organism: Streptomyces ferrugineus (Prokaryotes > Bacteria > Actinomycetota > Streptomyces)
Derived from the reference map by orthology, which does not show that the pathway is active here.
Only part of this genome's gene assignments is listed here.

[Reactions]
  3-Hydroxy-3-(4-methylpent-3-en-1-yl)glutaryl-CoA => 7-Methyl-3-oxo-6-octenoyl-CoA. 3-Hydroxy-3-(4-methylpent-3-en-1-yl)glutaryl-CoA <=> 7-Methyl-3-oxo-6-octenoyl-CoA + Acetate (R08090, EC 4.1.3.4). Catalysed by hydroxymethylglutaryl-CoA lyase: IM697_07230.
  7-Methyl-3-oxo-6-octenoyl-CoA => 5-Methylhex-4-enoyl-CoA. 7-Methyl-3-oxo-6-octenoyl-CoA + CoA <=> 5-Methylhex-4-enoyl-CoA + Acetyl-CoA (R08091, EC 2.3.1.16). Catalysed by acetyl-CoA acyltransferase: IM697_09950, IM697_11825, IM697_16170, IM697_23430, IM697_33105.
  (2E)-5-Methylhexa-2,4-dienoyl-CoA => 3-Hydroxy-5-methylhex-4-enoyl-CoA. (2E)-5-Methylhexa-2,4-dienoyl-CoA + H2O <=> 3-Hydroxy-5-methylhex-4-enoyl-CoA (R08093, EC 4.2.1.17). Catalysed by enoyl-CoA hydratase: IM697_36005; 3-hydroxyacyl-CoA dehydrogenase / enoyl-CoA hydratase / 3-hydroxybutyryl-CoA epimerase: IM697_28625.
  3-Hydroxy-5-methylhex-4-enoyl-CoA => 5-Methyl-3-oxo-4-hexenoyl-CoA. 3-Hydroxy-5-methylhex-4-enoyl-CoA + NAD+ <=> 5-Methyl-3-oxo-4-hexenoyl-CoA + NADH + H+ (R08094, EC 1.1.1.35). Catalysed by 3-hydroxyacyl-CoA dehydrogenase / enoyl-CoA hydratase / 3-hydroxybutyryl-CoA epimerase: IM697_28625.
  5-Methyl-3-oxo-4-hexenoyl-CoA => 3-Methylcrotonyl-CoA. 5-Methyl-3-oxo-4-hexenoyl-CoA + CoA <=> 3-Methylcrotonyl-CoA + Acetyl-CoA (R08095, EC 2.3.1.16). Catalysed by acetyl-CoA acyltransferase: IM697_09950, IM697_11825, IM697_16170, IM697_23430, IM697_33105.
  cis-2-Methyl-5-isopropylhexa-2,5-dienoyl-CoA => 3-Hydroxy-2,6-dimethyl-5-methylene-heptanoyl-CoA. cis-2-Methyl-5-isopropylhexa-2,5-dienoyl-CoA + H2O <=> 3-Hydroxy-2,6-dimethyl-5-methylene-heptanoyl-CoA (R06411, EC 4.2.1.17). Catalysed by enoyl-CoA hydratase: IM697_36005; 3-hydroxyacyl-CoA dehydrogenase / enoyl-CoA hydratase / 3-hydroxybutyryl-CoA epimerase: IM697_28625.
  trans-2-Methyl-5-isopropylhexa-2,5-dienoyl-CoA => 3-Hydroxy-2,6-dimethyl-5-methylene-heptanoyl-CoA. trans-2-Methyl-5-isopropylhexa-2,5-dienoyl-CoA + H2O <=> 3-Hydroxy-2,6-dimethyl-5-methylene-heptanoyl-CoA (R06412, EC 4.2.1.17). Catalysed by enoyl-CoA hydratase: IM697_36005; 3-hydroxyacyl-CoA dehydrogenase / enoyl-CoA hydratase / 3-hydroxybutyryl-CoA epimerase: IM697_28625.

The pathway described above: Pinene, camphor and geraniol degradation - Streptomyces ferrugineus
KEGG pathway sfeu00907
Class: Metabolism > Metabolism of terpenoids and polyketides
